N-acetylneuraminate metabolism in Nonomuraea zeae

Class: Amino-sugar metabolism. Proteins placed by automatic annotation (unreviewed entries).

Member: N-acylneuraminate cytidylyltransferase (EC 2.7.7.43). Genes: ETD85_58885 (A0A5S4F6D0)
  an N-acylneuraminate + CTP = a CMP-N-acyl-beta-neuraminate + diphosphate [RHEA:11344]
